Fatty acid beta-oxidation in Hortaea werneckii EXF-2000

Class: Lipid metabolism. Proteins placed by automatic annotation (unreviewed entries).

Member: enoyl-CoA hydratase 2 (EC 4.2.1.119); (3R)-hydroxyacyl-CoA dehydrogenase (EC 1.1.1.n12). Genes: PIM1 (BTJ68_11092, A0A1Z5SYB0), PIM1 (BTJ68_02213, A0A1Z5TN04)
  a (3R)-3-hydroxyacyl-CoA = a (2E)-enoyl-CoA + H2O [RHEA:26526]
  a (3R)-3-hydroxyacyl-CoA + NAD(+) = a 3-oxoacyl-CoA + NADH + H(+) [RHEA:32711]
Other members. Genes: BTJ68_05712 (A0A1Z5TA78)
